# Carbapenem biosynthesis - Methylotuvimicrobium alcaliphilum
KEGG pathway mah00332
Organism: Methylotuvimicrobium alcaliphilum (Prokaryotes > Bacteria > other Gammaproteobacteria > Methylotuvimicrobium)
Projected from a reference pathway through KEGG orthologs, so not all of it need apply to this organism.
Class: Metabolism > Biosynthesis of other secondary metabolites

[Reactions]
- L-Glutamate => L-Glutamyl 5-phosphate. ATP + L-Glutamate <=> ADP + L-Glutamyl 5-phosphate (R00239, EC 2.7.2.11). Catalysed by glutamate 5-kinase: proB (MEALZ_3586).
- L-Glutamyl 5-phosphate => L-Glutamate 5-semialdehyde. L-Glutamate 5-semialdehyde + Orthophosphate + NADP+ <=> L-Glutamyl 5-phosphate + NADPH + H+ (R03313, EC 1.2.1.41). Catalysed by glutamate-5-semialdehyde dehydrogenase: proA (MEALZ_1845), proA (MEALZ_0802).
